Organism: Microbacterium testaceum. Proteins placed by automatic annotation (unreviewed entries).

Sub-pathway: UDP-alpha-D-glucuronate from UDP-alpha-D-glucose
Step 1 of 1: UDP-glucose 6-dehydrogenase (EC 1.1.1.22). Genes: DC432_05145 (A0A2T7WQZ0), MTE01_00740 (A0A4Y3QGQ7)
  UDP-alpha-D-glucose + 2 NAD(+) + H2O = UDP-alpha-D-glucuronate + 2 NADH + 3 H(+) [RHEA:23596]

Pathway: UDP-alpha-D-glucuronate biosynthesis (nucleotide-sugar biosynthesis) in Microbacterium testaceum.
